Biosynthesis of various siderophores - Fulvivirga maritima
KEGG pathway fmm00975
Organism: Fulvivirga maritima (Prokaryotes > Bacteria > Bacteroidota > Fulvivirga)
Projected from a reference pathway through KEGG orthologs, so not all of it need apply to this organism.
Class: Metabolism > Biosynthesis of other secondary metabolites

Reactions
O-Phospho-L-serine => N-[(2S)-2-Amino-2-carboxyethyl]-L-glutamate. O-Phospho-L-serine + L-Glutamate <=> N-[(2S)-2-Amino-2-carboxyethyl]-L-glutamate + Orthophosphate (R11705, EC 2.5.1.140). Catalysed by N-(2-amino-2-carboxyethyl)-L-glutamate synthase: sbnA (LVD15_23530).
L-Ornithine <=> D-Ornithine (R00672, EC 5.1.1.12). Catalysed by ornithine racemase: LVD15_18505.
Cadaverine + FADH2 + Oxygen <=> N-Hydroxycadaverine + FAD + H2O (R13598, EC 1.14.13.-). Catalysed by putrescine/cadaverine/1,3-diaminopropane N-hydroxylase: LVD15_19135.

Other genes on the map
LVD15_19130: aspartate aminotransferase family protein [K28682; EC 4.1.1.18]
